AMP biosynthesis via salvage pathway in Rickettsia felis str. Pedreira

Class: Purine metabolism. Proteins placed by automatic annotation (unreviewed entries).

Sub-pathway: AMP from ADP
Step 1 of 1: adenylate kinase (EC 2.7.4.3). Genes: adk (RFEPED_0581, A0A0F3MR36)
  AMP + ATP = 2 ADP [RHEA:12973]
